Fatty acid beta-oxidation in Deinococcus ficus

Class: Lipid metabolism. Proteins placed by automatic annotation (unreviewed entries).

Member: 3-hydroxyacyl-CoA dehydrogenase (EC 1.1.1.35). Genes: DFI_08530 (A0A221SWM5)
  a (3S)-3-hydroxyacyl-CoA + NAD(+) = a 3-oxoacyl-CoA + NADH + H(+) [RHEA:22432]
